EMBL GEMs Thermus oshimai JL 2: Methionine Metabolism
Organism: Thermus oshimai JL 2
14 reactions and 9 genes.
The model file names no subsystems; reactions are grouped by the subsystem or pathway that their identifiers have in BiGG, VMH, KEGG or MetaCyc, so a group may be only a fragment of its pathway.

- S-Adenosyl-L-homocysteine + H2O ⇌ Adenosine + L-Homocysteine in the cytosol. Adenosylhomocysteinase (EC 3.3.1.1), no gene assigned.
- 5-Methyltetrahydrofolate + L-Homocysteine → H+ + L-Methionine + 5,6,7,8-Tetrahydrofolate in the cytosol. Methionine synthase (EC 2.1.1.13), encoded by WP_016329565.1.
- ATP + H2O + L-Methionine → S-Adenosyl-L-methionine + Phosphate + Diphosphate in the cytosol. Methionine adenosyltransferase (EC 2.5.1.6), encoded by WP_038036726.1.
- S-Adenosyl-L-homocysteine + H2O → Adenine + S-Ribosyl-L-homocysteine in the cytosol. S-adenosylhomocysteine nucleosidase (EC 3.2.2.9), encoded by WP_016328910.1.
- S-Ribosyl-L-homocysteine → 4,5-dihydroxy-2,3-pentanedione + L-Homocysteine in the cytosol. S-ribosylhomocysteine cleavage enzyme (EC 4.4.1.21), encoded by WP_016328909.1.
- 4,5-dihydroxy-2,3-pentanedione → H2O + 4-hydroxy-5-methyl-3(2H)-furanone in the cytosol. 4,5-dihydroxy-2,3-pentanedione cyclization (spontaneous), spontaneous (no gene).
- Acetyl-CoA + L-Homoserine ⇌ CoA + O Acetyl L homoserine in the cytosol. Homoserine O trans acetylase (EC 2.3.1.31), encoded by WP_016329316.1 or WP_016329732.1.
- Hydrogen sulfide + O Acetyl L homoserine → Acetate + H+ + L-Homocysteine in the cytosol. O acetylhomoserine  thiol  lyase (EC 2.5.1.49), encoded by WP_016329315.1 or WP_016329732.1.
- L-Homoserine + Succinyl-CoA → CoA + O-Succinyl-L-homoserine in the cytosol. Homoserine O-succinyltransferase (EC 2.3.1.46), no gene assigned.
- L-Cysteine + O-Succinyl-L-homoserine → L-Cystathionine + H+ + Succinate in the cytosol. O-succinylhomoserine lyase (L-cysteine) (EC 2.5.1.48), encoded by WP_016329315.1 or WP_041436119.1.
- L-Cystathionine + H2O → 2-Oxobutanoate + L-Cysteine + Ammonium in the cytosol. Cystathionine g lyase (EC 4.4.1.1), encoded by WP_041436119.1.
- L-Cystathionine + H2O → L-Homocysteine + Ammonium + Pyruvate in the cytosol. Cystathionine b-lyase (EC 4.4.1.8), encoded by WP_016328683.1.
- Hydrogen sulfide + O-Succinyl-L-homoserine → H+ + L-Homocysteine + Succinate in the cytosol. O-succinylhomoserine lyase (H2S) (EC 2.5.1.48), encoded by WP_016329732.1 or WP_041436119.1.
- H2O + O-Succinyl-L-homoserine → 2-Oxobutanoate + H+ + Ammonium + Succinate in the cytosol. O succinylhomoserine lyase  elimination   reversible (EC 4.2.99.9), encoded by WP_041436119.1.